Clusters of the STRING functional association network
Organism: Citrus x clementina

Small-subunit processome, and Dip2/Utp12 Family: V4RJK0_9ROSI, V4RP61_9ROSI, V4RRZ7_9ROSI, V4RZC8_9ROSI, V4S2D1_9ROSI, V4S3M0_9ROSI, V4S6F6_9ROSI, V4S6L6_9ROSI, V4S756_9ROSI, V4S759_9ROSI, V4S7I9_9ROSI, V4S9W3_9ROSI, V4SC98_9ROSI, V4SPE6_9ROSI, V4SS20_9ROSI, V4STN5_9ROSI, V4SZN2_9ROSI, V4T282_9ROSI, V4T616_9ROSI, V4T620_9ROSI, V4TBM4_9ROSI, V4TC36_9ROSI, V4TNW7_9ROSI, V4TRJ3_9ROSI, V4TWE3_9ROSI, V4TXK5_9ROSI, V4U073_9ROSI, V4U0Q3_9ROSI, V4U2B5_9ROSI, V4U6B8_9ROSI, V4UJG0_9ROSI, V4UKX1_9ROSI, V4UVG1_9ROSI, V4V0D5_9ROSI, V4V0D9_9ROSI, V4V6U6_9ROSI, V4VV80_9ROSI, V4W121_9ROSI, V4WIK6_9ROSI
Glucose-methanol-choline oxidoreductase, N-terminal, and Aldo-keto reductase (NADP) activity: V4RR30_9ROSI, V4S958_9ROSI, V4SDS4_9ROSI, V4SWH2_9ROSI, V4T488_9ROSI, V4TK39_9ROSI, V4TPZ8_9ROSI, V4TQ16_9ROSI, V4UBC2_9ROSI
Small-subunit processome, and Dip2/Utp12 Family: V4RP61_9ROSI, V4RRZ7_9ROSI, V4RZC8_9ROSI, V4S2D1_9ROSI, V4S3M0_9ROSI, V4S6F6_9ROSI, V4S756_9ROSI, V4S759_9ROSI, V4S7I9_9ROSI, V4S9W3_9ROSI, V4SC98_9ROSI, V4SPE6_9ROSI, V4SS20_9ROSI, V4STN5_9ROSI, V4SZN2_9ROSI, V4T282_9ROSI, V4T616_9ROSI, V4T620_9ROSI, V4TBM4_9ROSI, V4TC36_9ROSI, V4TNW7_9ROSI, V4TWE3_9ROSI, V4TXK5_9ROSI, V4U073_9ROSI, V4U0Q3_9ROSI, V4U2B5_9ROSI, V4U6B8_9ROSI, V4UJG0_9ROSI, V4UKX1_9ROSI, V4UVG1_9ROSI, V4V0D9_9ROSI, V4VV80_9ROSI, V4W121_9ROSI, V4WIK6_9ROSI
Medium-chain dehydrogenase/reductase, and NADPH dehydrogenase (quinone) activity: V4S7N9_9ROSI, V4S7P2_9ROSI, V4SCL0_9ROSI, V4SDM2_9ROSI, V4T531_9ROSI, V4T538_9ROSI, MENG, V4TH09_9ROSI, V4TK42_9ROSI, V4TPK5_9ROSI, V4TVE3_9ROSI, V4TZG9_9ROSI, V4U8K0_9ROSI, V4U948_9ROSI, V4UAZ3_9ROSI, V4UDT0_9ROSI, V4UG27_9ROSI, V4UHZ5_9ROSI, V4UI14_9ROSI, V4UR88_9ROSI, V4VN43_9ROSI, V4W866_9ROSI, V4WFH1_9ROSI
Medium-chain dehydrogenase/reductase, and Trehalose biosynthetic process: V4S7N9_9ROSI, V4S7P2_9ROSI, V4T531_9ROSI, V4T538_9ROSI, V4TH09_9ROSI, V4TK42_9ROSI, V4TPK5_9ROSI, V4TVE3_9ROSI, V4TZG9_9ROSI, V4U948_9ROSI, V4UDT0_9ROSI, V4UI14_9ROSI, V4UR88_9ROSI, V4VN43_9ROSI
Medium-chain dehydrogenase/reductase, and Glutathione S-transferase Omega/GSH: V4TVE3_9ROSI, V4TZG9_9ROSI, V4UDT0_9ROSI, V4UI14_9ROSI, V4UR88_9ROSI
Small-subunit processome, and Dip2/Utp12 Family: V4RP61_9ROSI, V4RRZ7_9ROSI, V4RZC8_9ROSI, V4S2D1_9ROSI, V4S3M0_9ROSI, V4S756_9ROSI, V4S759_9ROSI, V4S7I9_9ROSI, V4S9W3_9ROSI, V4SPE6_9ROSI, V4SS20_9ROSI, V4STN5_9ROSI, V4SZN2_9ROSI, V4T616_9ROSI, V4T620_9ROSI, V4TBM4_9ROSI, V4TC36_9ROSI, V4TNW7_9ROSI, V4TXK5_9ROSI, V4U073_9ROSI, V4U0Q3_9ROSI, V4U2B5_9ROSI, V4U6B8_9ROSI, V4UJG0_9ROSI, V4UKX1_9ROSI, V4V0D9_9ROSI, V4VV80_9ROSI, V4W121_9ROSI, V4WIK6_9ROSI
Medium-chain dehydrogenase/reductase, and G-box-binding factor-like: V4S7N9_9ROSI, V4S7P2_9ROSI, V4T531_9ROSI, V4TK42_9ROSI, V4VN43_9ROSI
NADPH-dependent FMN reductase-like: V4SDM2_9ROSI, V4U8K0_9ROSI, V4UAZ3_9ROSI, V4UG27_9ROSI, V4WFH1_9ROSI
Aquaporin-like, and Glycerolipid metabolism: V4S3R7_9ROSI, V4S4T3_9ROSI, V4S4T8_9ROSI, V4S558_9ROSI, V4S571_9ROSI, V4S880_9ROSI, V4S8F3_9ROSI, V4S8Q2_9ROSI, V4SD44_9ROSI, V4SDE5_9ROSI, V4SHS4_9ROSI, V4SIG0_9ROSI, V4SIH2_9ROSI, V4SJ95_9ROSI, V4SJM1_9ROSI, V4SL90_9ROSI, KATNA1, V4SP91_9ROSI, V4SS09_9ROSI, V4ST28_9ROSI, V4STU2_9ROSI, V4SVV9_9ROSI, V4SXV1_9ROSI, V4T4C7_9ROSI, V4T609_9ROSI, V4T6T1_9ROSI, V4TBJ2_9ROSI, V4TDM1_9ROSI, V4TFF2_9ROSI, V4TIE0_9ROSI, V4TP88_9ROSI, V4TQK2_9ROSI, V4TSZ7_9ROSI, V4TVD4_9ROSI, V4TVQ5_9ROSI, V4TX30_9ROSI, V4TX83_9ROSI, V4U2W5_9ROSI, V4U821_9ROSI, V4U941_9ROSI, V4UC41_9ROSI, V4UCI4_9ROSI, V4UDB6_9ROSI, V4UH17_9ROSI, V4UHH9_9ROSI, V4UMQ0_9ROSI, V4UND4_9ROSI, V4UP89_9ROSI, V4UT20_9ROSI, V4V6D6_9ROSI, V4VAT3_9ROSI, V4VJB5_9ROSI, V4VPA7_9ROSI, V4W5Y3_9ROSI, V4W658_9ROSI, V4W7J8_9ROSI, V4W8H8_9ROSI, V4W9H7_9ROSI
Aquaporin-like, and Microtubule severing: V4S558_9ROSI, V4S571_9ROSI, V4S880_9ROSI, V4S8F3_9ROSI, V4S8Q2_9ROSI, V4SD44_9ROSI, V4SDE5_9ROSI, V4SHS4_9ROSI, V4SIG0_9ROSI, V4SIH2_9ROSI, V4SJM1_9ROSI, KATNA1, V4SS09_9ROSI, V4ST28_9ROSI, V4SVV9_9ROSI, V4T4C7_9ROSI, V4T6T1_9ROSI, V4TBJ2_9ROSI, V4TDM1_9ROSI, V4TFF2_9ROSI, V4TIE0_9ROSI, V4TP88_9ROSI, V4TQK2_9ROSI, V4TSZ7_9ROSI, V4TVQ5_9ROSI, V4TX30_9ROSI, V4U2W5_9ROSI, V4U821_9ROSI, V4U941_9ROSI, V4UC41_9ROSI, V4UCI4_9ROSI, V4UH17_9ROSI, V4UHH9_9ROSI, V4UND4_9ROSI, V4UP89_9ROSI, V4V6D6_9ROSI, V4VJB5_9ROSI, V4VPA7_9ROSI, V4W5Y3_9ROSI, V4W658_9ROSI, V4W9H7_9ROSI
Aquaporin-like, and Microtubule severing: V4S558_9ROSI, V4S571_9ROSI, V4S880_9ROSI, V4S8Q2_9ROSI, V4SD44_9ROSI, V4SDE5_9ROSI, V4SIH2_9ROSI, V4SJM1_9ROSI, KATNA1, V4ST28_9ROSI, V4SVV9_9ROSI, V4T4C7_9ROSI, V4T6T1_9ROSI, V4TDM1_9ROSI, V4TFF2_9ROSI, V4TIE0_9ROSI, V4TP88_9ROSI, V4TSZ7_9ROSI, V4TVQ5_9ROSI, V4TX30_9ROSI, V4U2W5_9ROSI, V4U821_9ROSI, V4U941_9ROSI, V4UC41_9ROSI, V4UCI4_9ROSI, V4UH17_9ROSI, V4UHH9_9ROSI, V4UND4_9ROSI, V4UP89_9ROSI, V4V6D6_9ROSI, V4VJB5_9ROSI, V4VPA7_9ROSI, V4W5Y3_9ROSI, V4W658_9ROSI, V4W9H7_9ROSI
Aquaporin-like, and Microtubule severing: V4S558_9ROSI, V4S571_9ROSI, V4S880_9ROSI, V4S8Q2_9ROSI, V4SD44_9ROSI, V4SDE5_9ROSI, V4SJM1_9ROSI, KATNA1, V4ST28_9ROSI, V4T4C7_9ROSI, V4T6T1_9ROSI, V4TIE0_9ROSI, V4TP88_9ROSI, V4TSZ7_9ROSI, V4TX30_9ROSI, V4U2W5_9ROSI, V4U941_9ROSI, V4UHH9_9ROSI, V4UND4_9ROSI, V4V6D6_9ROSI, V4VJB5_9ROSI, V4VPA7_9ROSI, V4W5Y3_9ROSI, V4W9H7_9ROSI
Small-subunit processome, and Regulation of transcription by RNA polymerase I: V4RP61_9ROSI, V4RRZ7_9ROSI, V4S2D1_9ROSI, V4S3M0_9ROSI, V4S9W3_9ROSI, V4SS20_9ROSI, V4STN5_9ROSI, V4T620_9ROSI, V4TBM4_9ROSI, V4TNW7_9ROSI, V4TXK5_9ROSI, V4U073_9ROSI, V4U0Q3_9ROSI, V4U2B5_9ROSI, V4U6B8_9ROSI, V4UJG0_9ROSI, V4UKX1_9ROSI, V4VV80_9ROSI, V4W121_9ROSI, V4WIK6_9ROSI
Aquaporin-like, and Microtubule severing: V4S880_9ROSI, V4SDE5_9ROSI, V4SJM1_9ROSI, KATNA1, V4ST28_9ROSI, V4T4C7_9ROSI, V4TIE0_9ROSI, V4TP88_9ROSI, V4TSZ7_9ROSI, V4TX30_9ROSI, V4U2W5_9ROSI, V4U941_9ROSI, V4UHH9_9ROSI, V4UND4_9ROSI, V4V6D6_9ROSI, V4VJB5_9ROSI, V4VPA7_9ROSI, V4W5Y3_9ROSI, V4W9H7_9ROSI
Aquaporin-like: V4S880_9ROSI, V4SJM1_9ROSI, V4ST28_9ROSI, V4T4C7_9ROSI, V4TIE0_9ROSI, V4TP88_9ROSI, V4TSZ7_9ROSI, V4TX30_9ROSI, V4U2W5_9ROSI, V4V6D6_9ROSI, V4VJB5_9ROSI, V4VPA7_9ROSI, V4W5Y3_9ROSI
Aquaporin SIP1-1/2-like, and Aquaporin-like: V4S880_9ROSI, V4T4C7_9ROSI, V4TP88_9ROSI, V4TSZ7_9ROSI, V4V6D6_9ROSI
Microtubule severing, and Blood group Rhesus C/E/D polypeptide: V4SDE5_9ROSI, KATNA1, V4U941_9ROSI, V4UHH9_9ROSI, V4UND4_9ROSI, V4W9H7_9ROSI
Mixed, incl. Pwp2p-containing subcomplex of 90S preribosome, and Regulation of transcription by RNA polymerase I: V4RRZ7_9ROSI, V4S9W3_9ROSI, V4SS20_9ROSI, V4STN5_9ROSI, V4T620_9ROSI, V4TNW7_9ROSI, V4TXK5_9ROSI, V4U073_9ROSI, V4U0Q3_9ROSI, V4UKX1_9ROSI, V4VV80_9ROSI, V4WIK6_9ROSI
Mixed, incl. Protein depalmitoylation, and Glycerophospholipid catabolism: V4SIH2_9ROSI, V4SVV9_9ROSI, V4TDM1_9ROSI, V4TFF2_9ROSI, V4TVQ5_9ROSI, V4U821_9ROSI, V4UC41_9ROSI, V4UCI4_9ROSI, V4UH17_9ROSI, V4UP89_9ROSI, V4W658_9ROSI
Protein depalmitoylation, and Glycerophosphodiester phosphodiesterase domain: V4SIH2_9ROSI, V4TFF2_9ROSI, V4TVQ5_9ROSI, V4U821_9ROSI, V4UCI4_9ROSI, V4UP89_9ROSI
Aquaporin-like: V4S8F3_9ROSI, V4SHS4_9ROSI, V4SIG0_9ROSI, V4SS09_9ROSI, V4TQK2_9ROSI
Pwp2p-containing subcomplex of 90S preribosome, and Positive regulation of rRNA processing: V4SS20_9ROSI, V4T620_9ROSI, V4TXK5_9ROSI, V4U0Q3_9ROSI, V4UKX1_9ROSI, V4WIK6_9ROSI
Glycerol kinase activity, and Acyl chain remodeling of DAG and TAG: V4S3R7_9ROSI, V4S4T3_9ROSI, V4S4T8_9ROSI, V4SJ95_9ROSI, V4SL90_9ROSI, V4SP91_9ROSI, V4STU2_9ROSI, V4T609_9ROSI, V4TVD4_9ROSI, V4TX83_9ROSI, V4UDB6_9ROSI, V4UMQ0_9ROSI, V4UT20_9ROSI, V4VAT3_9ROSI, V4W7J8_9ROSI, V4W8H8_9ROSI
Glycerol kinase activity, and Acyl chain remodeling of DAG and TAG: V4S4T8_9ROSI, V4SP91_9ROSI, V4STU2_9ROSI, V4T609_9ROSI, V4TVD4_9ROSI, V4TX83_9ROSI, V4UDB6_9ROSI, V4UMQ0_9ROSI, V4UT20_9ROSI, V4W7J8_9ROSI, V4W8H8_9ROSI
Carbohydrate kinase, FGGY, and Acyl chain remodeling of DAG and TAG: V4SP91_9ROSI, V4T609_9ROSI, V4TX83_9ROSI, V4UT20_9ROSI, V4W7J8_9ROSI
Mixed, incl. Histidine triad (HIT) protein, and Etioplast: V4TAM7_9ROSI, V4TKY5_9ROSI, V4U6J4_9ROSI, V4VMW1_9ROSI, V4VPX7_9ROSI
Mixed, incl. tRNA threonylcarbamoyladenosine metabolic process, and Phosphoglycolate phosphatase-like, domain 2: V4RRM0_9ROSI, MLO, V4S2Z5_9ROSI, V4S4D7_9ROSI, V4S764_9ROSI, V4SBE4_9ROSI, V4SG81_9ROSI, V4SLC7_9ROSI, V4SS62_9ROSI, GCP2, V4T469_9ROSI, V4T544_9ROSI, V4TE42_9ROSI, V4TH91_9ROSI, V4THY2_9ROSI, V4TI98_9ROSI, V4TKI6_9ROSI, V4TPX4_9ROSI, V4TQB9_9ROSI, V4TQR4_9ROSI, V4TT16_9ROSI, V4TUU7_9ROSI, V4TY50_9ROSI, V4TY77_9ROSI, V4U3W2_9ROSI, V4U861_9ROSI, V4V5C5_9ROSI, V4VCH2_9ROSI, V4VKK9_9ROSI, V4VYI3_9ROSI
Mixed, incl. tRNA threonylcarbamoyladenosine modification, and Phosphoglycolate phosphatase-like, domain 2: V4RRM0_9ROSI, V4S4D7_9ROSI, V4S764_9ROSI, V4SBE4_9ROSI, V4SG81_9ROSI, V4SLC7_9ROSI, V4SS62_9ROSI, GCP2, V4T469_9ROSI, V4T544_9ROSI, V4TH91_9ROSI, V4THY2_9ROSI, V4TI98_9ROSI, V4TKI6_9ROSI, V4TQB9_9ROSI, V4TT16_9ROSI, V4TUU7_9ROSI, V4TY77_9ROSI, V4U3W2_9ROSI, V4U861_9ROSI, V4V5C5_9ROSI, V4VCH2_9ROSI, V4VKK9_9ROSI, V4VYI3_9ROSI
Mixed, incl. tRNA threonylcarbamoyladenosine modification, and Phosphoglycolate phosphatase-like, domain 2: V4S4D7_9ROSI, V4S764_9ROSI, V4SBE4_9ROSI, V4SG81_9ROSI, V4SLC7_9ROSI, GCP2, V4T469_9ROSI, V4T544_9ROSI, V4TH91_9ROSI, V4THY2_9ROSI, V4TUU7_9ROSI, V4U3W2_9ROSI, V4U861_9ROSI, V4VCH2_9ROSI, V4VKK9_9ROSI, V4VYI3_9ROSI
tRNA threonylcarbamoyladenosine modification, and Folic acid binding: V4S764_9ROSI, V4SBE4_9ROSI, GCP2, V4T469_9ROSI, V4T544_9ROSI, V4TH91_9ROSI, V4TUU7_9ROSI, V4U3W2_9ROSI, V4U861_9ROSI, V4VYI3_9ROSI
tRNA threonylcarbamoyladenosine modification, and Telomere recombination: V4S764_9ROSI, V4SBE4_9ROSI, GCP2, V4T469_9ROSI, V4VYI3_9ROSI
Protein CbbY-like, and Amidohydrolase: V4S4D7_9ROSI, V4SG81_9ROSI, V4THY2_9ROSI, V4VCH2_9ROSI, V4VKK9_9ROSI
Queuine tRNA-ribosyltransferase-like, and Polymerase/histidinol phosphatase-like: V4SS62_9ROSI, V4TI98_9ROSI, V4TT16_9ROSI, V4TY77_9ROSI, V4V5C5_9ROSI
Mixed, incl. Rubredoxin-like domain, and Protein of unknown function (DUF565): MLO, V4S2Z5_9ROSI, V4TE42_9ROSI, V4TPX4_9ROSI, V4TQR4_9ROSI, V4TY50_9ROSI
Mixed, incl. SAGA-type complex, and Universal stress protein A family: V4RNY3_9ROSI, V4RS18_9ROSI, V4RUR1_9ROSI, V4S6Y1_9ROSI, V4S7V1_9ROSI, V4S8W1_9ROSI, V4SA70_9ROSI, V4SDG9_9ROSI, V4SEU3_9ROSI, V4SFF6_9ROSI, V4SFX6_9ROSI, V4SHK7_9ROSI, V4SIK2_9ROSI, V4SIK7_9ROSI, V4SIV1_9ROSI, V4SJW4_9ROSI, V4SMP6_9ROSI, V4SRG6_9ROSI, V4SW40_9ROSI, V4T0F0_9ROSI, V4T6T9_9ROSI, V4T6X6_9ROSI, V4T969_9ROSI, V4TBP3_9ROSI, V4TDC1_9ROSI, V4THP2_9ROSI, V4TJG9_9ROSI, V4TJM5_9ROSI, V4TPZ9_9ROSI, V4TV09_9ROSI, V4U340_9ROSI, V4U6B3_9ROSI, V4U6K3_9ROSI, V4U703_9ROSI, V4UFE6_9ROSI, V4UGI0_9ROSI, V4UJC7_9ROSI, V4UKI9_9ROSI, V4UKL7_9ROSI, V4UPY8_9ROSI, V4UQI9_9ROSI, V4UUA5_9ROSI, V4UVF7_9ROSI, V4UVG7_9ROSI, V4VVA0_9ROSI, V4W492_9ROSI, V4WA49_9ROSI, V4WAW8_9ROSI, V4WIV0_9ROSI
Mixed, incl. SAGA-type complex, and Fusaric acid resistance protein-like: V4RNY3_9ROSI, V4RS18_9ROSI, V4RUR1_9ROSI, V4S7V1_9ROSI, V4S8W1_9ROSI, V4SA70_9ROSI, V4SDG9_9ROSI, V4SEU3_9ROSI, V4SFF6_9ROSI, V4SFX6_9ROSI, V4SHK7_9ROSI, V4SIK2_9ROSI, V4SIK7_9ROSI, V4SIV1_9ROSI, V4SJW4_9ROSI, V4SMP6_9ROSI, V4SRG6_9ROSI, V4T0F0_9ROSI, V4T6T9_9ROSI, V4T6X6_9ROSI, V4TBP3_9ROSI, V4TDC1_9ROSI, V4THP2_9ROSI, V4TJG9_9ROSI, V4TJM5_9ROSI, V4TPZ9_9ROSI, V4TV09_9ROSI, V4U340_9ROSI, V4U6B3_9ROSI, V4U6K3_9ROSI, V4U703_9ROSI, V4UFE6_9ROSI, V4UGI0_9ROSI, V4UKI9_9ROSI, V4UKL7_9ROSI, V4UPY8_9ROSI, V4UQI9_9ROSI, V4UVF7_9ROSI, V4UVG7_9ROSI, V4VVA0_9ROSI, V4WA49_9ROSI, V4WAW8_9ROSI, V4WIV0_9ROSI
Mixed, incl. SAGA-type complex, and Fusaric acid resistance protein-like: V4RNY3_9ROSI, V4RS18_9ROSI, V4RUR1_9ROSI, V4S7V1_9ROSI, V4S8W1_9ROSI, V4SA70_9ROSI, V4SDG9_9ROSI, V4SEU3_9ROSI, V4SFF6_9ROSI, V4SFX6_9ROSI, V4SHK7_9ROSI, V4SIK2_9ROSI, V4SIK7_9ROSI, V4SJW4_9ROSI, V4SMP6_9ROSI, V4SRG6_9ROSI, V4T0F0_9ROSI, V4T6T9_9ROSI, V4T6X6_9ROSI, V4TDC1_9ROSI, V4THP2_9ROSI, V4TJM5_9ROSI, V4TPZ9_9ROSI, V4TV09_9ROSI, V4U340_9ROSI, V4U6B3_9ROSI, V4U703_9ROSI, V4UFE6_9ROSI, V4UKL7_9ROSI, V4UPY8_9ROSI, V4UQI9_9ROSI, V4UVF7_9ROSI, V4UVG7_9ROSI, V4VVA0_9ROSI, V4WA49_9ROSI, V4WAW8_9ROSI, V4WIV0_9ROSI
Mixed, incl. SAGA-type complex, and Fusaric acid resistance protein-like: V4RNY3_9ROSI, V4RS18_9ROSI, V4RUR1_9ROSI, V4S7V1_9ROSI, V4S8W1_9ROSI, V4SA70_9ROSI, V4SDG9_9ROSI, V4SEU3_9ROSI, V4SFF6_9ROSI, V4SFX6_9ROSI, V4SIK2_9ROSI, V4SJW4_9ROSI, V4SMP6_9ROSI, V4SRG6_9ROSI, V4T0F0_9ROSI, V4T6T9_9ROSI, V4T6X6_9ROSI, V4TDC1_9ROSI, V4THP2_9ROSI, V4TJM5_9ROSI, V4TPZ9_9ROSI, V4TV09_9ROSI, V4U340_9ROSI, V4U6B3_9ROSI, V4U703_9ROSI, V4UFE6_9ROSI, V4UKL7_9ROSI, V4UPY8_9ROSI, V4UQI9_9ROSI, V4VVA0_9ROSI, V4WA49_9ROSI, V4WAW8_9ROSI
Mixed, incl. SAGA-type complex, and Fusaric acid resistance protein-like: V4RNY3_9ROSI, V4RS18_9ROSI, V4S8W1_9ROSI, V4SA70_9ROSI, V4SDG9_9ROSI, V4SEU3_9ROSI, V4SFF6_9ROSI, V4SFX6_9ROSI, V4SIK2_9ROSI, V4SJW4_9ROSI, V4SMP6_9ROSI, V4SRG6_9ROSI, V4T0F0_9ROSI, V4TDC1_9ROSI, V4THP2_9ROSI, V4TPZ9_9ROSI, V4TV09_9ROSI, V4U340_9ROSI, V4U6B3_9ROSI, V4U703_9ROSI, V4UFE6_9ROSI, V4UKL7_9ROSI, V4UPY8_9ROSI, V4VVA0_9ROSI, V4WA49_9ROSI, V4WAW8_9ROSI
